Type II secretion/Type IV pili in Pseudosulfitobacter pseudonitzschiae SMR1

Genome GCF_002222635.1 (Alphaproteobacteria); 2 of 27 orthologous groups present.

- PilF, Type IV pilus assembly pilotin PilF, contains TPR repeats (COG3063): SULPSESMR1_RS10285 (WP_240311326.1, 167 aa)
- PilJ, PilJ domain of type IV pilus chemoreceptor PilJ (COG6004): SULPSESMR1_RS05300 (WP_089419875.1, 289 aa)
Not found in this genome: EpsS (COG6003), FimT (COG4970), GspC (COG3031), GspD (COG1450), GspE (COG2804), GspF (COG1459), GspL (COG4972), GspM (COG3166), GspN (COG6001), GspO (COG1989), GspO (COG2165), GspS (COG6002), ComE (COG4796), PulJ (COG4795), PilO (COG3167), FimV (COG3170), PilA (COG4969), PilE (COG4968), PilT (COG2805), PilV (COG4967), PilW (COG4966), PilX (COG4726), PilY1 (COG3419), PilX2 (COG6006), PilY2 (COG6005)
